Carbamoyl phosphate degradation in Vagococcus teuberi

Class: Metabolic intermediate metabolism. Proteins placed by automatic annotation (unreviewed entries).

Sub-pathway: CO(2) and NH(3) from carbamoyl phosphate
Step 1 of 1: carbamate kinase (EC 2.7.2.2). Genes: BHY08_06440 (A0A1J0A6F9)
  hydrogencarbonate + NH4(+) + ATP = carbamoyl phosphate + ADP + H2O + H(+) [RHEA:10152]
